Pathway: Asthma - Mirounga leonina (Southern elephant seal)
KEGG pathway mlx05310
Organism: Mirounga leonina (Southern elephant seal) (Eukaryotes > Animals > Mammals > Carnivora)
The steps and any description are KEGG's general ones. This genome's genes are matched to them by orthology.
Class: Human Diseases > Immune disease

Asthma is a complex syndrome with many clinical phenotypes in both adults and children. Its major characteristics include a variable degree of airflow obstruction, bronchial hyperresponsiveness, and airway inflammation. Inhaled allergens encounter antigen presenting cells (APC) that line the airway. Upon recognition of the antigen and activation by APC, naive T cells differentiate into TH2 cells. Activated TH2 stimulate the formation of IgE by B cells. IgE molecules bind to IgE receptors located on mast cells. The crosslinking of mast-cell-bound IgE by allergens leads to the release of biologically active mediators (histamine, leukotrienes) by means of degranulation and, so, to the immediate symptoms of allergy. Mast cells also release chemotactic factors that contribute to the recruitment of inflammatory cells, particularly eosinophils, whose proliferation and differentiation from bone marrow progenitors is promoted by IL-5. The activation of eosinophils leads to release of toxic granules and oxygen free radicals that lead to tissue damage and promote the development of chronic inflammation.

Interactions and regulation (reference wiring, genes placed by orthology):
* Key: -> activation, -| inhibition, => induced expression, =| repressed expression, --- binding, -+- dissociation, ..> indirect effect, -/- lost interaction, ... state change.
* CD40LG -> CD40

Genes:
* TNF (118027255): tumor necrosis factor [K03156]
* CD40 (118011553): tumor necrosis factor receptor superfamily member 5 isoform X1 [K03160]
* CD40LG (118011682): CD40 ligand [K03161]
* 118017097: interleukin 3 [K04736]
* IL5 (118017174): interleukin-5 [K05428]
* IL4 (118017175): interleukin-4 [K05430]
* IL9 (118017102): interleukin-9 [K05432]
* IL13 (118017098): interleukin-13 [K05435]
* IL10 (118014251): interleukin-10 [K05443]
* 118000598: MHC class II antigen [K06752]
* 118000703: MHC class II antigen [K06752]
* 118000882: MHC class II antigen [K06752]
* 118001122: MHC class II antigen [K06752]
* 118001151: MHC class II antigen [K06752]
* 118001168: MHC class II antigen [K06752]
* 118001169: MHC class II antigen [K06752]
* 118001171: MHC class II antigen [K06752]
* 118001172: MHC class II antigen [K06752]
* FCER1A (118013964): high affinity immunoglobulin epsilon receptor subunit alpha [K08089]
* 118015613: high affinity immunoglobulin epsilon receptor subunit beta-like [K08090]
* MS4A2 (118015896): high affinity immunoglobulin epsilon receptor subunit beta [K08090]
* PRG2 (118015595): bone marrow proteoglycan isoform X1 [K10786]
* EPX (118024708): eosinophil peroxidase [K10788; EC 1.11.1.7]
